# Cytoskeleton organisation > microfilament network > actin polymerisation > actin capping protein heterodimer > component alpha

Organism: Digitaria exilis
Source: MapMan bin assignment (PLAZA 5.0)

Genes assigned to this bin (2):
- Dexi2A01G0036620
- Dexi2B01G0035250

Identifier: 20.2.2.7.1
Parent bin: Cytoskeleton organisation > microfilament network > actin polymerisation > actin capping protein heterodimer
